Organism: Spirosoma montaniterrae. Proteins placed by automatic annotation (unreviewed entries).

Sub-pathway: L-tryptophan from chorismate
Step 2 of 5: anthranilate phosphoribosyltransferase (EC 2.4.2.18). Genes: trpD (AWR27_20480, A0A1P9X1G5)
  N-(5-phospho-beta-D-ribosyl)anthranilate + diphosphate = 5-phospho-alpha-D-ribose 1-diphosphate + anthranilate [RHEA:11768]
Step 3 of 5: phosphoribosylanthranilate isomerase (EC 5.3.1.24). Genes: trpF (AWR27_20490, A0A1P9X1H7)
  N-(5-phospho-beta-D-ribosyl)anthranilate = 1-(2-carboxyphenylamino)-1-deoxy-D-ribulose 5-phosphate [RHEA:21540]
Step 4 of 5: indole-3-glycerol-phosphate synthase (EC 4.1.1.48). Genes: trpC (AWR27_20485, A0A1P9X1I7)
  1-(2-carboxyphenylamino)-1-deoxy-D-ribulose 5-phosphate + H(+) = (1S,2R)-1-C-(indol-3-yl)glycerol 3-phosphate + CO2 + H2O [RHEA:23476]
Step 5 of 5: tryptophan synthase (EC 4.2.1.20). Genes: trpB (AWR27_20505, A0A1P9X1I1), trpA (AWR27_20510, A0A1P9X1L3), trpB (AWR27_10540, A0A1P9X4A8)
  (1S,2R)-1-C-(indol-3-yl)glycerol 3-phosphate + L-serine = D-glyceraldehyde 3-phosphate + L-tryptophan + H2O [RHEA:10532]

Pathway: L-tryptophan biosynthesis (amino-acid biosynthesis) in Spirosoma montaniterrae.
